Pentose phosphate pathway in Gluconacetobacter diazotrophicus PA1 5

Class: Carbohydrate degradation. Proteins placed by automatic annotation (unreviewed entries).

Sub-pathway: D-ribose 5-phosphate from D-ribulose 5-phosphate (non-oxidative stage)
Step 1 of 1: ribose-5-phosphate isomerase (EC 5.3.1.6). Genes: rpiA (GDI0292, A9H338)
  aldehydo-D-ribose 5-phosphate = D-ribulose 5-phosphate [RHEA:14657]

Sub-pathway: D-glyceraldehyde 3-phosphate and beta-D-fructose 6-phosphate from D-ribose 5-phosphate and D-xylulose 5-phosphate (non-oxidative stage)
Step 2 of 3: transaldolase (EC 2.2.1.2). Genes: tal (GDI0286, A9H320)
  D-sedoheptulose 7-phosphate + D-glyceraldehyde 3-phosphate = D-erythrose 4-phosphate + beta-D-fructose 6-phosphate [RHEA:17053]

Sub-pathway: D-ribulose 5-phosphate from D-glucose 6-phosphate (oxidative stage)
Step 1 of 3: glucose-6-phosphate dehydrogenase (NADP(+)) (EC 1.1.1.49); glucose-6-phosphate dehydrogenase [NAD(P)(+)] (EC 1.1.1.363). Genes: zwf (GDI3177, A9H0G0), zwf (GDI0288, A9H326), zwf (GDI1408, A9HFE6)
  D-glucose 6-phosphate + NADP(+) = 6-phospho-D-glucono-1,5-lactone + NADPH + H(+) [RHEA:15841]
Step 2 of 3: 6-phosphogluconolactonase (EC 3.1.1.31). Genes: pgl (GDI0291, A9H335)
  6-phospho-D-glucono-1,5-lactone + H2O = 6-phospho-D-gluconate + H(+) [RHEA:12556]

Not placed at a step:
Other members. Genes: gnd (GDI0287, A9H324)
